# augustus_masked-scaffold683-abinit-gene-0.11 targets (part 5 of 8)

Organism: Eragrostis tef
Source: PlantRegMap
Method: promoter scan with the factor's binding motif, no further support

Genes with the motif in their promoter, continued:
maker-scaffold374-snap-gene-0.38, maker-scaffold374-snap-gene-0.40, maker-scaffold3746-snap-gene-0.27, maker-scaffold3761-augustus-gene-0.41, maker-scaffold3761-augustus-gene-0.44, maker-scaffold3763-augustus-gene-0.21, maker-scaffold3764-augustus-gene-0.32, maker-scaffold3764-snap-gene-0.40, maker-scaffold3767-snap-gene-1.31, maker-scaffold3767-snap-gene-1.32, maker-scaffold3768-augustus-gene-1.10, maker-scaffold3771-augustus-gene-0.43, maker-scaffold3774-snap-gene-2.42, maker-scaffold3775-augustus-gene-0.24, maker-scaffold3778-augustus-gene-1.42, maker-scaffold3778-snap-gene-1.49, maker-scaffold378-augustus-gene-0.36, maker-scaffold3780-augustus-gene-1.31, maker-scaffold3784-snap-gene-0.44, maker-scaffold3785-augustus-gene-0.39, maker-scaffold3794-augustus-gene-0.33, maker-scaffold3795-snap-gene-1.72, maker-scaffold380-augustus-gene-1.33, maker-scaffold380-augustus-gene-2.50, maker-scaffold3807-augustus-gene-1.45,
maker-scaffold3807-snap-gene-0.40, maker-scaffold3809-augustus-gene-0.26, maker-scaffold3809-augustus-gene-1.45, maker-scaffold3813-augustus-gene-0.28, maker-scaffold3813-augustus-gene-0.36, maker-scaffold3813-snap-gene-0.41, maker-scaffold3813-snap-gene-1.16, maker-scaffold3816-augustus-gene-1.13, maker-scaffold3820-augustus-gene-0.47, maker-scaffold3820-snap-gene-0.53, maker-scaffold3825-augustus-gene-0.12, maker-scaffold3829-augustus-gene-0.46, maker-scaffold3829-augustus-gene-0.51, maker-scaffold3829-augustus-gene-1.53, maker-scaffold3829-augustus-gene-2.12, maker-scaffold3829-augustus-gene-2.13, maker-scaffold3829-snap-gene-1.65, maker-scaffold383-augustus-gene-2.28, maker-scaffold3835-snap-gene-0.35, maker-scaffold3836-snap-gene-0.6, maker-scaffold3838-augustus-gene-2.29, maker-scaffold3839-augustus-gene-0.22, maker-scaffold3839-augustus-gene-2.21, maker-scaffold3842-snap-gene-1.30, maker-scaffold3853-augustus-gene-1.31,
maker-scaffold3853-snap-gene-0.34, maker-scaffold3854-snap-gene-0.41, maker-scaffold3856-augustus-gene-1.7, maker-scaffold3858-augustus-gene-0.39, maker-scaffold3858-snap-gene-0.45, maker-scaffold3859-augustus-gene-0.18, maker-scaffold3859-augustus-gene-0.20, maker-scaffold3859-snap-gene-0.28, maker-scaffold386-augustus-gene-0.24, maker-scaffold3861-augustus-gene-0.22, maker-scaffold3868-augustus-gene-0.29, maker-scaffold3868-snap-gene-0.36, maker-scaffold387-augustus-gene-1.18, maker-scaffold3870-augustus-gene-0.12, maker-scaffold3870-augustus-gene-0.14, maker-scaffold3871-augustus-gene-0.4, maker-scaffold3872-augustus-gene-0.11, maker-scaffold3873-augustus-gene-0.19, maker-scaffold3881-augustus-gene-0.9, maker-scaffold3889-augustus-gene-0.28, maker-scaffold3889-augustus-gene-1.15, maker-scaffold3889-augustus-gene-1.17, maker-scaffold3889-snap-gene-0.32, maker-scaffold389-augustus-gene-1.40, maker-scaffold389-augustus-gene-2.35,
maker-scaffold389-augustus-gene-2.41, maker-scaffold389-snap-gene-2.53, maker-scaffold3892-snap-gene-0.6, maker-scaffold3896-snap-gene-0.31, maker-scaffold390-augustus-gene-2.52, maker-scaffold3901-snap-gene-2.22, maker-scaffold3907-snap-gene-0.36, maker-scaffold3908-augustus-gene-1.35, maker-scaffold3908-augustus-gene-2.24, maker-scaffold3908-augustus-gene-2.26, maker-scaffold3908-snap-gene-0.45, maker-scaffold3909-snap-gene-0.38, maker-scaffold3913-augustus-gene-0.10, maker-scaffold3913-augustus-gene-0.12, maker-scaffold3914-augustus-gene-0.20, maker-scaffold3920-snap-gene-0.22, maker-scaffold3921-snap-gene-0.26, maker-scaffold3924-snap-gene-0.13, maker-scaffold3929-snap-gene-0.32, maker-scaffold3934-augustus-gene-0.10, maker-scaffold3938-augustus-gene-0.15, maker-scaffold394-snap-gene-0.8, maker-scaffold3942-augustus-gene-1.38, maker-scaffold3946-augustus-gene-0.12, maker-scaffold3946-snap-gene-0.14,
maker-scaffold3949-snap-gene-0.30, maker-scaffold395-augustus-gene-1.22, maker-scaffold395-snap-gene-1.23, maker-scaffold3954-augustus-gene-0.23, maker-scaffold3955-augustus-gene-0.17, maker-scaffold3958-augustus-gene-0.29, maker-scaffold3958-augustus-gene-1.32, maker-scaffold3958-augustus-gene-3.28, maker-scaffold3958-snap-gene-2.32, maker-scaffold396-augustus-gene-1.29, maker-scaffold396-snap-gene-0.39, maker-scaffold3965-augustus-gene-1.27, maker-scaffold3965-augustus-gene-1.28, maker-scaffold3965-augustus-gene-1.29, maker-scaffold3965-snap-gene-0.24, maker-scaffold3967-snap-gene-0.22, maker-scaffold397-augustus-gene-0.36, maker-scaffold3973-snap-gene-1.41, maker-scaffold3973-snap-gene-1.42, maker-scaffold3973-snap-gene-2.40, maker-scaffold3979-augustus-gene-1.14, maker-scaffold398-augustus-gene-0.37, maker-scaffold398-snap-gene-0.46, maker-scaffold3982-augustus-gene-0.22, maker-scaffold3982-augustus-gene-0.26,
maker-scaffold3982-augustus-gene-0.28, maker-scaffold399-augustus-gene-0.34, maker-scaffold399-augustus-gene-1.26, maker-scaffold399-snap-gene-0.41, maker-scaffold399-snap-gene-1.30, maker-scaffold3990-augustus-gene-0.24, maker-scaffold3990-augustus-gene-0.25, maker-scaffold3990-snap-gene-0.29, maker-scaffold4-augustus-gene-1.43, maker-scaffold4-snap-gene-0.21, maker-scaffold4-snap-gene-1.53, maker-scaffold4003-augustus-gene-0.22, maker-scaffold4003-snap-gene-0.32, maker-scaffold4009-augustus-gene-0.37, maker-scaffold4009-snap-gene-1.34, maker-scaffold401-augustus-gene-0.29, maker-scaffold401-augustus-gene-1.32, maker-scaffold401-snap-gene-0.34, maker-scaffold401-snap-gene-1.40, maker-scaffold4011-snap-gene-0.43, maker-scaffold4012-augustus-gene-1.35, maker-scaffold4012-snap-gene-0.53, maker-scaffold4018-snap-gene-0.20, maker-scaffold4022-snap-gene-0.27, maker-scaffold4029-snap-gene-0.14,
maker-scaffold4032-snap-gene-0.24, maker-scaffold4033-augustus-gene-1.18, maker-scaffold4037-augustus-gene-0.28, maker-scaffold4037-augustus-gene-1.37, maker-scaffold404-augustus-gene-0.47, maker-scaffold404-augustus-gene-1.27, maker-scaffold404-augustus-gene-6.27, maker-scaffold404-augustus-gene-6.28, maker-scaffold404-snap-gene-0.50, maker-scaffold404-snap-gene-0.51, maker-scaffold404-snap-gene-1.38, maker-scaffold404-snap-gene-6.38, maker-scaffold404-snap-gene-6.42, maker-scaffold4044-augustus-gene-0.44, maker-scaffold4047-snap-gene-0.32, maker-scaffold405-snap-gene-1.28, maker-scaffold4053-augustus-gene-0.34, maker-scaffold4053-augustus-gene-0.38, maker-scaffold4056-augustus-gene-1.37, maker-scaffold4056-snap-gene-1.42, maker-scaffold4057-augustus-gene-0.31, maker-scaffold4057-snap-gene-0.35, maker-scaffold4064-snap-gene-1.28, maker-scaffold4084-snap-gene-0.12, maker-scaffold409-augustus-gene-1.42,
maker-scaffold4093-snap-gene-0.20, maker-scaffold41-snap-gene-0.11, maker-scaffold4103-snap-gene-0.27, maker-scaffold4106-snap-gene-2.42, maker-scaffold4107-snap-gene-1.28, maker-scaffold4113-snap-gene-1.44, maker-scaffold4117-augustus-gene-0.39, maker-scaffold4117-augustus-gene-0.41, maker-scaffold4117-augustus-gene-0.45, maker-scaffold4122-snap-gene-0.36, maker-scaffold4122-snap-gene-0.40, maker-scaffold4122-snap-gene-1.40, maker-scaffold4122-snap-gene-1.47, maker-scaffold4127-augustus-gene-0.10, maker-scaffold4127-augustus-gene-0.11, maker-scaffold4128-snap-gene-0.39, maker-scaffold4128-snap-gene-1.17, maker-scaffold4129-augustus-gene-0.28, maker-scaffold4132-snap-gene-0.19, maker-scaffold4139-snap-gene-0.33, maker-scaffold4139-snap-gene-0.34, maker-scaffold4141-snap-gene-0.17, maker-scaffold415-snap-gene-0.28, maker-scaffold4151-augustus-gene-0.29, maker-scaffold4151-augustus-gene-0.30,
maker-scaffold4151-augustus-gene-1.20, maker-scaffold4156-augustus-gene-0.41, maker-scaffold4157-snap-gene-0.28, maker-scaffold4159-snap-gene-0.21, maker-scaffold416-snap-gene-3.31, maker-scaffold4163-augustus-gene-0.29, maker-scaffold4163-augustus-gene-2.14, maker-scaffold4165-snap-gene-0.35, maker-scaffold4172-augustus-gene-0.29, maker-scaffold4172-augustus-gene-0.31, maker-scaffold4174-augustus-gene-1.37, maker-scaffold4179-snap-gene-0.32, maker-scaffold4184-augustus-gene-0.40, maker-scaffold4186-snap-gene-1.6, maker-scaffold419-augustus-gene-0.31, maker-scaffold4190-augustus-gene-0.24, maker-scaffold4193-snap-gene-0.4, maker-scaffold4194-augustus-gene-2.33, maker-scaffold4197-snap-gene-0.15, maker-scaffold4200-snap-gene-0.16, maker-scaffold4201-augustus-gene-0.25, maker-scaffold4203-snap-gene-1.43, maker-scaffold4203-snap-gene-1.45, maker-scaffold4212-snap-gene-0.32, maker-scaffold4219-augustus-gene-0.58,
maker-scaffold4222-augustus-gene-0.37, maker-scaffold4224-augustus-gene-0.25, maker-scaffold4224-snap-gene-1.32, maker-scaffold4230-augustus-gene-0.21, maker-scaffold4230-augustus-gene-0.26, maker-scaffold4230-snap-gene-1.34, maker-scaffold4231-snap-gene-0.28, maker-scaffold4235-augustus-gene-1.9, maker-scaffold4237-snap-gene-0.18, maker-scaffold4247-augustus-gene-0.40, maker-scaffold4249-augustus-gene-0.27, maker-scaffold4249-augustus-gene-1.32, maker-scaffold4249-snap-gene-1.36, maker-scaffold4249-snap-gene-2.21, maker-scaffold425-augustus-gene-0.39, maker-scaffold425-snap-gene-0.46, maker-scaffold4252-augustus-gene-0.46, maker-scaffold4252-snap-gene-0.51, maker-scaffold4252-snap-gene-0.52, maker-scaffold4252-snap-gene-0.53, maker-scaffold4262-snap-gene-0.33, maker-scaffold4270-snap-gene-0.32, maker-scaffold4271-augustus-gene-0.21, maker-scaffold4271-augustus-gene-0.24, maker-scaffold4271-snap-gene-0.27,
maker-scaffold4272-augustus-gene-0.22, maker-scaffold4273-augustus-gene-0.20, maker-scaffold4278-augustus-gene-0.28, maker-scaffold4278-augustus-gene-0.31, maker-scaffold4278-snap-gene-1.52, maker-scaffold4278-snap-gene-1.56, maker-scaffold4284-snap-gene-1.44, maker-scaffold4288-augustus-gene-1.29, maker-scaffold4291-snap-gene-0.34, maker-scaffold4293-augustus-gene-0.27, maker-scaffold4293-snap-gene-0.32, maker-scaffold4295-augustus-gene-0.30, maker-scaffold4296-augustus-gene-0.25, maker-scaffold4297-augustus-gene-0.30, maker-scaffold4297-augustus-gene-0.32, maker-scaffold430-augustus-gene-0.40, maker-scaffold4300-augustus-gene-0.20, maker-scaffold4301-augustus-gene-0.35, maker-scaffold4301-augustus-gene-0.39, maker-scaffold431-snap-gene-0.23, maker-scaffold4314-snap-gene-2.34, maker-scaffold4314-snap-gene-2.38, maker-scaffold4318-augustus-gene-0.25, maker-scaffold4318-augustus-gene-1.27, maker-scaffold4318-snap-gene-1.34,
maker-scaffold432-snap-gene-0.38, maker-scaffold4320-augustus-gene-0.30, maker-scaffold4324-snap-gene-0.32, maker-scaffold4327-snap-gene-0.59, maker-scaffold433-augustus-gene-2.61, maker-scaffold433-snap-gene-1.46, maker-scaffold4335-augustus-gene-0.8, maker-scaffold4336-snap-gene-0.4, maker-scaffold4337-augustus-gene-0.35, maker-scaffold4337-snap-gene-0.43, maker-scaffold4339-snap-gene-0.44, maker-scaffold4339-snap-gene-1.10, maker-scaffold434-augustus-gene-2.15, maker-scaffold434-augustus-gene-2.16, maker-scaffold434-snap-gene-1.67, maker-scaffold4341-augustus-gene-0.15, maker-scaffold4342-augustus-gene-0.28, maker-scaffold4342-augustus-gene-2.15, maker-scaffold4347-augustus-gene-0.11, maker-scaffold4349-snap-gene-0.40, maker-scaffold435-snap-gene-0.35, maker-scaffold435-snap-gene-1.50, maker-scaffold4350-snap-gene-0.21, maker-scaffold4350-snap-gene-0.22, maker-scaffold4351-snap-gene-0.35,
maker-scaffold4363-snap-gene-0.17, maker-scaffold4369-snap-gene-0.32, maker-scaffold4372-augustus-gene-0.17, maker-scaffold4377-augustus-gene-0.26, maker-scaffold438-augustus-gene-0.18, maker-scaffold4380-augustus-gene-0.31, maker-scaffold4382-augustus-gene-1.45, maker-scaffold4391-snap-gene-0.22, maker-scaffold4392-augustus-gene-1.16, maker-scaffold4392-snap-gene-0.39, maker-scaffold4394-snap-gene-0.27, maker-scaffold4394-snap-gene-0.28, maker-scaffold4397-augustus-gene-0.24, maker-scaffold4397-snap-gene-0.28, maker-scaffold4397-snap-gene-0.29, maker-scaffold4400-augustus-gene-0.20, maker-scaffold4404-augustus-gene-0.24, maker-scaffold4406-augustus-gene-0.27, maker-scaffold4407-snap-gene-0.26, maker-scaffold441-augustus-gene-1.31, maker-scaffold441-augustus-gene-2.33, maker-scaffold441-snap-gene-1.39, maker-scaffold4413-augustus-gene-0.2, maker-scaffold4418-snap-gene-0.28, maker-scaffold442-snap-gene-0.53,
maker-scaffold442-snap-gene-2.28, maker-scaffold4423-snap-gene-1.6, maker-scaffold4425-snap-gene-0.14, maker-scaffold4426-snap-gene-0.24, maker-scaffold4428-augustus-gene-1.27, maker-scaffold4428-snap-gene-0.34, maker-scaffold4429-augustus-gene-0.21, maker-scaffold4431-snap-gene-1.42, maker-scaffold4435-augustus-gene-0.37, maker-scaffold4435-augustus-gene-0.39, maker-scaffold4435-augustus-gene-0.43, maker-scaffold4435-snap-gene-0.63, maker-scaffold4438-augustus-gene-0.36, maker-scaffold4438-snap-gene-0.41, maker-scaffold444-augustus-gene-1.35, maker-scaffold444-snap-gene-2.47, maker-scaffold4447-snap-gene-0.20, maker-scaffold445-augustus-gene-1.31, maker-scaffold445-snap-gene-1.33, maker-scaffold445-snap-gene-1.37, maker-scaffold4451-augustus-gene-2.56, maker-scaffold4452-augustus-gene-1.41, maker-scaffold4453-augustus-gene-0.38, maker-scaffold4454-augustus-gene-0.13, maker-scaffold4455-snap-gene-0.28,
maker-scaffold446-augustus-gene-0.28, maker-scaffold4461-augustus-gene-0.12, maker-scaffold4461-snap-gene-0.13, maker-scaffold4465-augustus-gene-0.27, maker-scaffold4468-augustus-gene-1.31, maker-scaffold4468-snap-gene-0.30, maker-scaffold4482-augustus-gene-0.16, maker-scaffold4482-snap-gene-0.25, maker-scaffold4485-augustus-gene-0.15, maker-scaffold4489-augustus-gene-0.31, maker-scaffold449-augustus-gene-2.31, maker-scaffold449-snap-gene-0.41, maker-scaffold449-snap-gene-1.42, maker-scaffold4490-augustus-gene-0.44, maker-scaffold4490-snap-gene-0.46, maker-scaffold4495-snap-gene-0.27, maker-scaffold45-augustus-gene-0.20, maker-scaffold45-augustus-gene-0.21, maker-scaffold450-snap-gene-0.25, maker-scaffold4500-augustus-gene-0.31, maker-scaffold4505-augustus-gene-0.29, maker-scaffold4508-snap-gene-0.49, maker-scaffold4509-augustus-gene-0.28, maker-scaffold4509-snap-gene-0.32, maker-scaffold4509-snap-gene-0.35,
maker-scaffold451-augustus-gene-0.40, maker-scaffold4514-augustus-gene-0.15, maker-scaffold4514-snap-gene-0.20, maker-scaffold4515-augustus-gene-0.30, maker-scaffold4515-augustus-gene-1.24, maker-scaffold4515-augustus-gene-1.27, maker-scaffold4515-augustus-gene-1.29, maker-scaffold4515-snap-gene-2.33, maker-scaffold4516-augustus-gene-0.12, maker-scaffold4519-augustus-gene-1.40, maker-scaffold4519-snap-gene-0.36, maker-scaffold4519-snap-gene-1.50, maker-scaffold4520-augustus-gene-0.21, maker-scaffold4520-augustus-gene-1.28, maker-scaffold4523-snap-gene-0.45, maker-scaffold4524-snap-gene-0.20, maker-scaffold4537-snap-gene-0.29, maker-scaffold4546-snap-gene-0.43, maker-scaffold4546-snap-gene-0.53, maker-scaffold4547-augustus-gene-1.29, maker-scaffold4547-snap-gene-1.39, maker-scaffold455-augustus-gene-1.10, maker-scaffold4552-augustus-gene-0.29, maker-scaffold4556-snap-gene-0.34, maker-scaffold456-augustus-gene-0.39,
maker-scaffold456-augustus-gene-1.39, maker-scaffold456-snap-gene-0.44, maker-scaffold4562-augustus-gene-0.13, maker-scaffold4562-augustus-gene-0.14, maker-scaffold4564-augustus-gene-0.35, maker-scaffold4564-snap-gene-0.44, maker-scaffold4564-snap-gene-0.47, maker-scaffold4566-augustus-gene-1.32, maker-scaffold457-snap-gene-0.31, maker-scaffold457-snap-gene-0.35, maker-scaffold4570-augustus-gene-0.31, maker-scaffold4570-snap-gene-0.35, maker-scaffold4573-snap-gene-0.27, maker-scaffold4577-augustus-gene-0.13, maker-scaffold458-augustus-gene-1.40, maker-scaffold458-augustus-gene-2.33, maker-scaffold458-snap-gene-0.37, maker-scaffold458-snap-gene-1.44, maker-scaffold458-snap-gene-1.52, maker-scaffold4585-augustus-gene-1.32, maker-scaffold4585-augustus-gene-2.18, maker-scaffold4585-snap-gene-1.46, maker-scaffold4585-snap-gene-1.48, maker-scaffold4589-snap-gene-0.36, maker-scaffold4589-snap-gene-0.41,
maker-scaffold4589-snap-gene-2.20, maker-scaffold4590-augustus-gene-0.31, maker-scaffold4591-augustus-gene-0.41, maker-scaffold4594-augustus-gene-0.30, maker-scaffold4594-snap-gene-0.32, maker-scaffold4595-snap-gene-1.34, maker-scaffold4599-snap-gene-0.49, maker-scaffold4599-snap-gene-0.60, maker-scaffold4599-snap-gene-1.44, maker-scaffold46-snap-gene-0.42, maker-scaffold460-augustus-gene-1.29, maker-scaffold460-snap-gene-0.36, maker-scaffold460-snap-gene-1.40, maker-scaffold4604-snap-gene-1.31, maker-scaffold4605-augustus-gene-0.30, maker-scaffold4605-augustus-gene-0.36, maker-scaffold4605-augustus-gene-1.18, maker-scaffold4605-snap-gene-1.24, maker-scaffold4607-augustus-gene-0.7, maker-scaffold4608-augustus-gene-0.34, maker-scaffold4608-snap-gene-0.37, maker-scaffold4608-snap-gene-1.49, maker-scaffold4609-augustus-gene-0.40, maker-scaffold4609-augustus-gene-0.41, maker-scaffold4609-snap-gene-0.57,
maker-scaffold461-snap-gene-0.57, maker-scaffold461-snap-gene-1.36, maker-scaffold461-snap-gene-1.38, maker-scaffold4617-augustus-gene-0.13, maker-scaffold462-augustus-gene-0.21, maker-scaffold4621-augustus-gene-1.16, maker-scaffold4621-augustus-gene-1.17, maker-scaffold4621-snap-gene-0.39, maker-scaffold4627-augustus-gene-0.27, maker-scaffold4627-snap-gene-1.47, maker-scaffold4628-augustus-gene-0.37, maker-scaffold4628-snap-gene-0.43, maker-scaffold4636-augustus-gene-1.43, maker-scaffold4636-augustus-gene-1.45, maker-scaffold4636-snap-gene-0.26, maker-scaffold4637-augustus-gene-0.30, maker-scaffold4637-augustus-gene-1.25, maker-scaffold4637-augustus-gene-1.28, maker-scaffold4637-snap-gene-0.38, maker-scaffold4640-augustus-gene-0.24, maker-scaffold4642-snap-gene-0.14, maker-scaffold4643-augustus-gene-0.11, maker-scaffold4643-snap-gene-0.12, maker-scaffold4644-augustus-gene-0.40, maker-scaffold4647-augustus-gene-1.37,
maker-scaffold4647-snap-gene-0.33, maker-scaffold4647-snap-gene-1.51, maker-scaffold465-snap-gene-0.33, maker-scaffold4653-snap-gene-0.12, maker-scaffold4656-augustus-gene-0.10, maker-scaffold4658-snap-gene-0.18, maker-scaffold4659-augustus-gene-0.29, maker-scaffold4659-augustus-gene-1.9, maker-scaffold4660-augustus-gene-0.17, maker-scaffold4660-augustus-gene-0.18, maker-scaffold4661-augustus-gene-0.19, maker-scaffold4662-augustus-gene-0.25, maker-scaffold4662-snap-gene-0.30, maker-scaffold4662-snap-gene-1.39, maker-scaffold4663-augustus-gene-0.25, maker-scaffold4670-augustus-gene-0.18, maker-scaffold4671-augustus-gene-0.35, maker-scaffold4671-augustus-gene-1.39, maker-scaffold4685-augustus-gene-0.36, maker-scaffold4685-snap-gene-1.22, maker-scaffold4686-augustus-gene-0.26, maker-scaffold4686-snap-gene-0.31, maker-scaffold4687-augustus-gene-0.34, maker-scaffold4687-snap-gene-1.48, maker-scaffold4690-augustus-gene-0.34,
maker-scaffold4692-augustus-gene-1.29, maker-scaffold4692-snap-gene-0.34, maker-scaffold4696-augustus-gene-0.29, maker-scaffold4696-snap-gene-1.44, maker-scaffold47-snap-gene-0.20, maker-scaffold4701-snap-gene-0.34, maker-scaffold4709-augustus-gene-1.22, maker-scaffold4709-snap-gene-1.25, maker-scaffold4709-snap-gene-1.28, maker-scaffold4711-snap-gene-0.15, maker-scaffold472-augustus-gene-0.12, maker-scaffold472-snap-gene-0.17, maker-scaffold4723-augustus-gene-0.26, maker-scaffold4723-augustus-gene-1.34, maker-scaffold4723-augustus-gene-1.42, maker-scaffold4723-snap-gene-1.53, maker-scaffold4725-augustus-gene-1.34, maker-scaffold4725-augustus-gene-2.28, maker-scaffold4725-snap-gene-1.49, maker-scaffold4729-snap-gene-1.9, maker-scaffold473-augustus-gene-0.20, maker-scaffold473-augustus-gene-2.22, maker-scaffold4730-augustus-gene-0.28, maker-scaffold4734-snap-gene-0.23, maker-scaffold4737-augustus-gene-0.27,
maker-scaffold4739-augustus-gene-0.24, maker-scaffold474-augustus-gene-1.29, maker-scaffold4740-augustus-gene-0.20, maker-scaffold4742-augustus-gene-0.42, maker-scaffold4744-augustus-gene-0.19, maker-scaffold4749-augustus-gene-0.36, maker-scaffold4755-snap-gene-0.33, maker-scaffold4759-augustus-gene-0.7, maker-scaffold4760-augustus-gene-0.29, maker-scaffold4766-augustus-gene-0.35, maker-scaffold4766-augustus-gene-0.39, maker-scaffold4770-snap-gene-0.7, maker-scaffold4776-augustus-gene-0.8, maker-scaffold4778-augustus-gene-0.15, maker-scaffold4779-augustus-gene-0.34, maker-scaffold4780-snap-gene-0.17, maker-scaffold4783-snap-gene-0.9, maker-scaffold4784-snap-gene-0.42, maker-scaffold4789-snap-gene-0.23, maker-scaffold4795-snap-gene-0.37, maker-scaffold4795-snap-gene-1.47, maker-scaffold4795-snap-gene-2.11, maker-scaffold4798-augustus-gene-2.44, maker-scaffold4798-augustus-gene-2.45, maker-scaffold4798-snap-gene-1.37,
maker-scaffold4798-snap-gene-1.41, maker-scaffold48-augustus-gene-3.43, maker-scaffold48-augustus-gene-4.18, maker-scaffold48-augustus-gene-4.22, maker-scaffold48-snap-gene-1.53, maker-scaffold48-snap-gene-3.60, maker-scaffold4802-augustus-gene-0.43, maker-scaffold4802-augustus-gene-0.44, maker-scaffold4802-augustus-gene-1.21, maker-scaffold4802-snap-gene-0.55, maker-scaffold4802-snap-gene-0.56, maker-scaffold4802-snap-gene-1.32, maker-scaffold4802-snap-gene-1.35, maker-scaffold4802-snap-gene-2.23, maker-scaffold4809-snap-gene-0.14, maker-scaffold4809-snap-gene-0.15, maker-scaffold481-augustus-gene-0.29, maker-scaffold4810-snap-gene-0.12, maker-scaffold4812-augustus-gene-0.33, maker-scaffold4814-augustus-gene-0.26, maker-scaffold4814-augustus-gene-1.21, maker-scaffold4814-snap-gene-0.33, maker-scaffold482-augustus-gene-1.24, maker-scaffold482-snap-gene-1.26, maker-scaffold4820-augustus-gene-0.4,
maker-scaffold4823-augustus-gene-0.46, maker-scaffold4823-snap-gene-0.47, maker-scaffold4826-snap-gene-0.31, maker-scaffold4826-snap-gene-0.35, maker-scaffold4829-augustus-gene-0.45, maker-scaffold4838-augustus-gene-0.26, maker-scaffold4849-augustus-gene-1.22, maker-scaffold485-augustus-gene-0.25, maker-scaffold4852-augustus-gene-0.19, maker-scaffold4853-augustus-gene-0.24, maker-scaffold4855-augustus-gene-0.7, maker-scaffold4860-augustus-gene-0.29, maker-scaffold4860-snap-gene-0.35, maker-scaffold4871-augustus-gene-0.29, maker-scaffold4871-augustus-gene-0.30, maker-scaffold4874-augustus-gene-0.31, maker-scaffold4887-augustus-gene-0.23, maker-scaffold4888-augustus-gene-0.25, maker-scaffold4888-augustus-gene-0.27, maker-scaffold4888-augustus-gene-0.28, maker-scaffold489-augustus-gene-2.51, maker-scaffold489-snap-gene-1.59, maker-scaffold489-snap-gene-1.64, maker-scaffold489-snap-gene-2.67, maker-scaffold4892-augustus-gene-0.43,
maker-scaffold4893-augustus-gene-0.27, maker-scaffold4893-augustus-gene-0.30, maker-scaffold4893-snap-gene-0.39, maker-scaffold4893-snap-gene-0.43, maker-scaffold4893-snap-gene-1.18, maker-scaffold4895-augustus-gene-0.34, maker-scaffold4904-snap-gene-0.33, maker-scaffold4910-snap-gene-0.49, maker-scaffold4911-augustus-gene-0.30, maker-scaffold4911-snap-gene-0.32, maker-scaffold4918-augustus-gene-1.30, maker-scaffold4918-augustus-gene-1.31, maker-scaffold4918-snap-gene-1.38, maker-scaffold4919-augustus-gene-0.43, maker-scaffold492-augustus-gene-0.19, maker-scaffold4924-augustus-gene-0.32, maker-scaffold4924-snap-gene-0.38, maker-scaffold4924-snap-gene-1.37, maker-scaffold4924-snap-gene-2.17, maker-scaffold4928-snap-gene-0.32, maker-scaffold493-augustus-gene-0.25, maker-scaffold493-augustus-gene-2.16, maker-scaffold4940-augustus-gene-0.27, maker-scaffold4944-augustus-gene-2.29, maker-scaffold4945-snap-gene-0.55,
maker-scaffold4945-snap-gene-0.58, maker-scaffold495-snap-gene-0.43, maker-scaffold4952-augustus-gene-0.37, maker-scaffold4952-snap-gene-0.47, maker-scaffold4954-snap-gene-0.7, maker-scaffold4955-augustus-gene-0.14, maker-scaffold4957-augustus-gene-0.9, maker-scaffold4959-augustus-gene-0.19, maker-scaffold4959-snap-gene-1.43, maker-scaffold496-snap-gene-0.28, maker-scaffold4965-augustus-gene-0.11, maker-scaffold4970-augustus-gene-0.36, maker-scaffold4970-augustus-gene-0.37, maker-scaffold4978-snap-gene-0.33, maker-scaffold4982-snap-gene-0.55, maker-scaffold4983-snap-gene-0.34, maker-scaffold4983-snap-gene-0.35, maker-scaffold4986-snap-gene-0.25, maker-scaffold4990-snap-gene-0.25, maker-scaffold4992-snap-gene-1.19, maker-scaffold4998-snap-gene-0.31, maker-scaffold500-snap-gene-0.49, maker-scaffold5002-augustus-gene-0.36, maker-scaffold5002-augustus-gene-0.42, maker-scaffold5002-augustus-gene-1.34,
maker-scaffold5002-augustus-gene-2.12, maker-scaffold5003-snap-gene-0.24, maker-scaffold5004-augustus-gene-0.13, maker-scaffold5009-augustus-gene-0.37, maker-scaffold501-augustus-gene-0.20, maker-scaffold501-augustus-gene-1.30, maker-scaffold5012-augustus-gene-0.11, maker-scaffold5016-augustus-gene-0.6, maker-scaffold5018-augustus-gene-0.33, maker-scaffold5018-snap-gene-0.38, maker-scaffold5019-augustus-gene-0.12, maker-scaffold502-augustus-gene-0.32, maker-scaffold5020-augustus-gene-2.37, maker-scaffold5028-augustus-gene-0.14, maker-scaffold5029-augustus-gene-0.21, maker-scaffold5038-snap-gene-0.30, maker-scaffold504-snap-gene-0.25, maker-scaffold504-snap-gene-3.19, maker-scaffold5040-augustus-gene-0.29, maker-scaffold5041-snap-gene-1.46, maker-scaffold5041-snap-gene-1.50, maker-scaffold5041-snap-gene-1.56, maker-scaffold5042-augustus-gene-0.46, maker-scaffold5042-snap-gene-0.59, maker-scaffold5048-snap-gene-0.15,
maker-scaffold5049-snap-gene-0.37, maker-scaffold5051-augustus-gene-1.23, maker-scaffold5051-snap-gene-1.32, maker-scaffold5054-snap-gene-0.26, maker-scaffold5059-augustus-gene-0.11, maker-scaffold5060-snap-gene-1.19, maker-scaffold5061-snap-gene-0.29, maker-scaffold5062-augustus-gene-0.38, maker-scaffold5062-augustus-gene-2.42, maker-scaffold5062-snap-gene-1.26, maker-scaffold5067-snap-gene-0.30, maker-scaffold5067-snap-gene-0.34, maker-scaffold5068-snap-gene-0.27, maker-scaffold5075-augustus-gene-0.33, maker-scaffold5075-augustus-gene-0.35, maker-scaffold5075-snap-gene-0.36, maker-scaffold5079-augustus-gene-0.26, maker-scaffold5079-snap-gene-1.19, maker-scaffold5080-snap-gene-0.37, maker-scaffold5087-augustus-gene-1.25, maker-scaffold5087-snap-gene-0.32, maker-scaffold5089-snap-gene-0.40, maker-scaffold5089-snap-gene-0.42, maker-scaffold5089-snap-gene-1.44, maker-scaffold5093-augustus-gene-0.23,
maker-scaffold5094-augustus-gene-0.31, maker-scaffold5094-snap-gene-0.32, maker-scaffold51-augustus-gene-0.50, maker-scaffold51-augustus-gene-3.48, maker-scaffold51-augustus-gene-4.12, maker-scaffold51-snap-gene-1.61, maker-scaffold51-snap-gene-1.62, maker-scaffold51-snap-gene-1.63, maker-scaffold51-snap-gene-3.53, maker-scaffold51-snap-gene-4.16, maker-scaffold510-snap-gene-0.19, maker-scaffold510-snap-gene-0.20, maker-scaffold5108-snap-gene-0.10, maker-scaffold5118-snap-gene-0.22, maker-scaffold512-augustus-gene-1.41, maker-scaffold5133-snap-gene-0.37, maker-scaffold5133-snap-gene-0.38, maker-scaffold5140-augustus-gene-0.26, maker-scaffold5146-snap-gene-0.14, maker-scaffold5150-snap-gene-0.20, maker-scaffold5151-augustus-gene-0.29, maker-scaffold5153-augustus-gene-0.45, maker-scaffold5153-augustus-gene-0.47, maker-scaffold5153-augustus-gene-0.48, maker-scaffold5155-augustus-gene-0.24,
maker-scaffold5159-augustus-gene-0.32, maker-scaffold5159-augustus-gene-1.37, maker-scaffold5159-snap-gene-1.49, maker-scaffold5160-snap-gene-0.42, maker-scaffold5160-snap-gene-0.48, maker-scaffold5160-snap-gene-0.51, maker-scaffold5165-augustus-gene-0.16, maker-scaffold518-augustus-gene-0.20, maker-scaffold5181-augustus-gene-0.28, maker-scaffold5181-snap-gene-0.36, maker-scaffold5185-augustus-gene-0.8, maker-scaffold5186-snap-gene-0.27, maker-scaffold519-augustus-gene-0.21, maker-scaffold5193-augustus-gene-1.15, maker-scaffold5193-snap-gene-0.48, maker-scaffold52-snap-gene-0.33, maker-scaffold520-augustus-gene-0.21, maker-scaffold5205-augustus-gene-0.22, maker-scaffold5205-augustus-gene-0.24, maker-scaffold5210-snap-gene-0.32, maker-scaffold5214-snap-gene-0.42, maker-scaffold5218-snap-gene-0.32, maker-scaffold5224-snap-gene-0.28, maker-scaffold5224-snap-gene-0.30, maker-scaffold5225-augustus-gene-0.19,
maker-scaffold523-snap-gene-0.12, maker-scaffold523-snap-gene-0.13, maker-scaffold5240-augustus-gene-1.33, maker-scaffold5240-augustus-gene-1.34, maker-scaffold5243-snap-gene-0.20, maker-scaffold5243-snap-gene-0.21, maker-scaffold5248-augustus-gene-0.1, maker-scaffold525-augustus-gene-1.30, maker-scaffold525-augustus-gene-2.26, maker-scaffold525-augustus-gene-2.27, maker-scaffold525-augustus-gene-3.36, maker-scaffold525-augustus-gene-3.37, maker-scaffold525-snap-gene-1.39, maker-scaffold525-snap-gene-1.42, maker-scaffold5251-augustus-gene-0.10, maker-scaffold5253-augustus-gene-0.2, maker-scaffold5256-snap-gene-0.22, maker-scaffold5257-augustus-gene-0.26, maker-scaffold526-augustus-gene-2.25, maker-scaffold526-snap-gene-2.30, maker-scaffold527-snap-gene-0.26, maker-scaffold5272-snap-gene-0.29, maker-scaffold5275-augustus-gene-0.32, maker-scaffold5281-augustus-gene-0.11, maker-scaffold5281-augustus-gene-0.12
